Enterobactin biosynthesis in Vibrio anguillarum

Class: Siderophore biosynthesis. Proteins placed by automatic annotation (unreviewed entries).

Member. Genes: DYL72_12745 (A0A191W2N3)
  apo-[aryl-carrier protein] + CoA = holo-[aryl-carrier protein] + adenosine 3',5'-bisphosphate + H(+) [RHEA:48404]
  apo-[peptidyl-carrier protein] + CoA = holo-[peptidyl-carrier protein] + adenosine 3',5'-bisphosphate + H(+) [RHEA:46228]
